Pathway: Flagellar assembly - Treponema parvum
KEGG pathway tpav02040
Organism: Treponema parvum (Prokaryotes > Bacteria > Spirochaetota > Treponema)
Genes are placed on KEGG's reference pathway by orthology. The organism may not use every step.
Class: Cellular Processes > Cell motility

Genes:
* HRQ91_04285: flagellar hook-basal body complex protein FliE [K02408]
* fliF (HRQ91_04320): flagellar M-ring protein FliF [K02409]
* fliG (HRQ91_04325): flagellar motor switch protein FliG [K02410]
* HRQ91_07225: flagellar motor switch protein FliG [K02410]
* HRQ91_04330: flagellar assembly protein FliH [K02411]
* HRQ91_04335: FliI/YscN family ATPase [K02412; EC 7.4.2.8]
* fliJ (HRQ91_04340): flagellar export protein FliJ [K02413]
* HRQ91_02800: flagellar basal body-associated FliL family protein [K02415]
* HRQ91_06350: flagellar basal body-associated FliL family protein [K02415]
* fliM (HRQ91_06345): flagellar motor switch protein FliM [K02416]
* fliN (HRQ91_06340): flagellar motor switch protein FliN [K02417]
* HRQ91_06335: FliO/MopB family protein [K02418]
* fliP (HRQ91_06330): flagellar type III secretion system pore protein FliP [K02419]
* fliQ (HRQ91_06325): flagellar biosynthesis protein FliQ [K02420]
* fliR (HRQ91_06320): flagellar biosynthetic protein FliR [K02421]
* flhA (HRQ91_06310): flagellar biosynthesis protein FlhA [K02400]
* HRQ91_06315: EscU/YscU/HrcU family type III secretion system export apparatus switch protein [K02401]
* flgB (HRQ91_04275): flagellar basal body rod protein FlgB [K02387]
* flgC (HRQ91_04280): flagellar basal body rod protein FlgC [K02388]
* flgD (HRQ91_03660): flagellar hook assembly protein FlgD [K02389]
* flgE (HRQ91_03665): flagellar hook protein FlgE [K02390]
* flgF (HRQ91_05175): flagellar basal-body rod protein FlgF [K02391]
* flgG (HRQ91_05180): flagellar basal-body rod protein FlgG [K02392]
* HRQ91_05185: rod-binding protein [K02395]
* flgK (HRQ91_06860): flagellar hook-associated protein FlgK [K02396]
* HRQ91_06855: flagellar hook-associated protein 3 [K02397]
* HRQ91_10745: flagellin [K02406]
* HRQ91_06800: flagellin [K02406]
* HRQ91_06805: flagellin [K02406]
* fliD (HRQ91_06815): flagellar filament capping protein FliD [K02407]
* fliS (HRQ91_03430): flagellar export chaperone FliS [K02422]
* motB (HRQ91_06355): flagellar motor protein MotB [K02557]
* HRQ91_00240: flagellar biosynthesis anti-sigma factor FlgM [K02398]
* HRQ91_09530: transporter substrate-binding domain-containing protein [K02424]
* HRQ91_09865: RNA polymerase sigma factor RpoD/SigA [K03086]
* rpoD (HRQ91_05375): RNA polymerase sigma factor RpoD [K03086]
* HRQ91_02080: hypothetical protein [K03092]
* whiG (HRQ91_06290): RNA polymerase sigma factor WhiG [K02405]

Related pathways:
* Bacterial chemotaxis; Bacterial secretion system
